# Cytoskeleton organisation > microfilament network > actin organisation > regulator protein (WALLIN)

Organism: Brassica oleracea
Source: MapMan bin assignment (PLAZA 5.0)

Genes assigned to this bin (3):
- BolC9t55239H
- BolC4t24105H
- BolC1t03530H

Identifier: 20.2.3.3
Parent bin: Cytoskeleton organisation > microfilament network > actin organisation
